diphenoxylate pharmacodynamics pathway
Ictidomys tridecemlineatus, Rat Genome Database Pathway Ontology annotations

The pathway of diphenoxylate-target interaction and of the biochemical or physiological responses to drug. Diphenoxylate is used for the treatment of diarrhea. Genetic variations can cause differences in the response of the organism to the drug.

Identifier: PW:0002572
Parent terms: is a diphenoxylate drug pathway
Evidence codes: ISO sequence orthology

Genes annotated directly: ISO from SMPDB (30):
- Adra1a (adrenoceptor alpha 1A)
- Atp1a1 (ATPase Na+/K+ transporting subunit alpha 1)
- Atp1a3 (ATPase Na+/K+ transporting subunit alpha 3)
- Atp1b1 (ATPase Na+/K+ transporting subunit beta 1)
- Atp1b2 (ATPase Na+/K+ transporting subunit beta 2)
- Atp1b3 (ATPase Na+/K+ transporting subunit beta 3)
- Atp1b4 (ATPase Na+/K+ transporting family member beta 4)
- Cacna1a (calcium voltage-gated channel subunit alpha1 A)
- Cacna2d2 (calcium voltage-gated channel auxiliary subunit alpha2delta 2)
- Cacnb1 (calcium voltage-gated channel auxiliary subunit beta 1)
- Chrna4 (cholinergic receptor nicotinic alpha 4 subunit)
- Chrnb2 (cholinergic receptor nicotinic beta 2 subunit)
- Drd1 (dopamine receptor D1)
- Fxyd2 (FXYD domain containing ion transport regulator 2)
- Grin1 (glutamate ionotropic receptor NMDA type subunit 1)
- Grin2a (glutamate ionotropic receptor NMDA type subunit 2A)
- Grin3a (glutamate ionotropic receptor NMDA type subunit 3A)
- Htr1a (5-hydroxytryptamine receptor 1A)
- Kcnd2 (potassium voltage-gated channel subfamily D member 2)
- Kcnip2 (potassium voltage-gated channel interacting protein 2)
- LOC101966280 (sodium/potassium-transporting ATPase subunit alpha-4)
- LOC101966570 (sodium/potassium-transporting ATPase subunit alpha-2)
- Oprm1 (opioid receptor mu 1)
- Pcsk2 (proprotein convertase subtilisin/kexin type 2)
- Pomc (proopiomelanocortin)
- Scn10a (sodium voltage-gated channel alpha subunit 10)
- Scn1b (sodium voltage-gated channel beta subunit 1)
- Slc6a2 (solute carrier family 6 member 2)
- Slc6a3 (solute carrier family 6 member 3)
- Slc6a4 (solute carrier family 6 member 4)
